Organism: Solanum lycopersicum
Source: MapMan bin assignment (PLAZA 5.0)

Component (1):
- Solyc08g014060.4

Positioning component (2):
LOC101254977 Solyc06g054400.3

MapMan bin: Protein biosynthesis > translation initiation > eIF2A-eIF5B initiator tRNA carrier complex
Identifier: 17.4.3
Parent bin: Protein biosynthesis > translation initiation
Child terms with annotated genes: Protein biosynthesis > translation initiation > eIF2A-eIF5B initiator tRNA carrier complex > component eIF2A (1); Protein biosynthesis > translation initiation > eIF2A-eIF5B initiator tRNA carrier complex > Met-tRNA positioning component eIF5B (2)
